Biosynthesis of various alkaloids - Pseudomonas psychrophila
KEGG pathway ppsh00996
Organism: Pseudomonas psychrophila (Prokaryotes > Bacteria > other Gammaproteobacteria > Pseudomonas)
Genes are placed on KEGG's reference pathway by orthology. The organism may not use every step.
Class: Metabolism > Biosynthesis of other secondary metabolites

Reactions
* Feruloyl-CoA => 4-Hydroxy-3-methoxyphenyl-beta-hydroxypropanoyl-CoA. Feruloyl-CoA + H2O <=> 4-Hydroxy-3-methoxyphenyl-beta-hydroxypropanoyl-CoA (R05772, EC 4.1.2.61). Catalysed by feruloyl-CoA hydratase/lyase: G5J76_17050.
* 4-Hydroxy-3-methoxyphenyl-beta-hydroxypropanoyl-CoA <=> 4-Hydroxy-3-methoxy-benzaldehyde + Acetyl-CoA (R05773, EC 4.1.2.61). Catalysed by feruloyl-CoA hydratase/lyase: G5J76_17050.
